A KEGG organism pathway
Organism: Linepithema humile (Argentine ant) (Eukaryotes > Animals > Insects > Hymenoptera)
The steps and any description are KEGG's general ones. This genome's genes are matched to them by orthology.

Reaction sequence 1:
1) D-Fructose 6-phosphate => D-Glucosamine 6-phosphate. L-Glutamine + D-Fructose 6-phosphate <=> L-Glutamate + D-Glucosamine 6-phosphate (R00768, EC 2.6.1.16). Catalysed by glutamine---fructose-6-phosphate transaminase (isomerizing): 105672119.
2) D-Glucosamine 6-phosphate => N-Acetyl-D-glucosamine 6-phosphate. Acetyl-CoA + D-Glucosamine 6-phosphate <=> CoA + N-Acetyl-D-glucosamine 6-phosphate (R02058, EC 2.3.1.4). Catalysed by glucosamine-phosphate N-acetyltransferase: Gnpnat (105675967).
3) N-Acetyl-D-glucosamine 6-phosphate <=> N-Acetyl-alpha-D-glucosamine 1-phosphate (R08193, EC 5.4.2.3). Catalysed by phosphoacetylglucosamine mutase: nst (105668691).
4) N-Acetyl-alpha-D-glucosamine 1-phosphate => UDP-N-acetyl-alpha-D-glucosamine. UTP + N-Acetyl-alpha-D-glucosamine 1-phosphate <=> Diphosphate + UDP-N-acetyl-alpha-D-glucosamine (R00416, EC 2.7.7.23). Catalysed by UDP-N-acetylglucosamine/UDP-N-acetylgalactosamine diphosphorylase: mmy (105675145).

Reaction sequence 2:
1) alpha-D-Glucose => alpha-D-Glucose 6-phosphate. ATP + alpha-D-Glucose <=> ADP + alpha-D-Glucose 6-phosphate (R01786, EC 2.7.1.1). Catalysed by hexokinase: Hex-A (105670888), 105671942.
2) alpha-D-Glucose 6-phosphate <=> D-Glucose 1-phosphate. D-Glucose 1-phosphate <=> alpha-D-Glucose 6-phosphate (R00959, EC 5.4.2.2). Catalysed by phosphoglucomutase: Pgm1 (105673351); phosphoglucomutase / phosphopentomutase: Pgm2a (105673545).
3) D-Glucose 1-phosphate <=> UDP-glucose. UTP + D-Glucose 1-phosphate <=> Diphosphate + UDP-glucose (R00289, EC 2.7.7.9). Catalysed by UTP--glucose-1-phosphate uridylyltransferase: UGP (105678441).

Reaction sequence 3:
1) D-Mannose => D-Mannose 6-phosphate. ATP + D-Mannose <=> ADP + D-Mannose 6-phosphate (R01326, EC 2.7.1.1). Catalysed by hexokinase: Hex-A, 105671942.
2) D-Mannose 6-phosphate <=> D-Mannose 1-phosphate (R01818, EC 5.4.2.8). Catalysed by phosphomannomutase: Pmm2 (105669442).
3) D-Mannose 1-phosphate <=> GDP-mannose. GTP + D-Mannose 1-phosphate <=> Diphosphate + GDP-mannose (R00885, EC 2.7.7.13). Catalysed by mannose-1-phosphate guanylyltransferase: Gmppb (105675200), Gmppa (105675243).

Reaction sequence 4:
1) alpha-D-Galactose => alpha-D-Galactose 1-phosphate. ATP + alpha-D-Galactose <=> ADP + alpha-D-Galactose 1-phosphate (R01092, EC 2.7.1.6). Catalysed by galactokinase: 105669136.
2) alpha-D-Galactose 1-phosphate <=> UDP-alpha-D-galactose. UDP-glucose + alpha-D-Galactose 1-phosphate <=> D-Glucose 1-phosphate + UDP-alpha-D-galactose (R00955, EC 2.7.7.12). Catalysed by UDPglucose--hexose-1-phosphate uridylyltransferase: Galt (105671504).

Reaction sequence 5 (genes listed for only part of it):
1) UDP-glucose => UDP-glucuronate. UDP-glucose + H2O + 2 NAD+ <=> UDP-glucuronate + 2 NADH + 2 H+ (R00286, EC 1.1.1.22). Catalysed by UDPglucose 6-dehydrogenase: sgl (105676061).
2) UDP-glucuronate => UDP-D-xylose. UDP-glucuronate <=> UDP-D-xylose + CO2 (R01384, EC 4.1.1.35). Catalysed by UDP-glucuronate decarboxylase: Uxs (105674050).
3) UDP-D-xylose <=> UDP-L-arabinose. Reaction R01473. No gene is listed for this step.

Further reactions:
* N-Acetyl-alpha-D-galactosamine 1-phosphate <=> UDP-N-acetyl-D-galactosamine. UTP + N-Acetyl-alpha-D-galactosamine 1-phosphate <=> Diphosphate + UDP-N-acetyl-D-galactosamine (R10183, EC 2.7.7.83). Catalysed by UDP-N-acetylglucosamine/UDP-N-acetylgalactosamine diphosphorylase: mmy.
* N-Acetyl-D-glucosamine => N-Acetyl-D-glucosamine 6-phosphate. ATP + N-Acetyl-D-glucosamine <=> ADP + N-Acetyl-D-glucosamine 6-phosphate (R01201, EC 2.7.1.59). Catalysed by N-acetylglucosamine kinase: Nagk (105672485).
* D-Fructose 6-phosphate <=> D-Mannose 6-phosphate. D-Mannose 6-phosphate <=> D-Fructose 6-phosphate (R00772, EC 5.3.1.8). Catalysed by mannose-6-phosphate isomerase: Mpi (105670943).
* UDP-glucose <=> UDP-alpha-D-galactose (R00291, EC 5.1.3.2). Catalysed by UDP-glucose 4-epimerase: Gale (105672206), 105674952.
* D-Glucosamine 6-phosphate => D-Fructose 6-phosphate. D-Glucosamine 6-phosphate + H2O <=> D-Fructose 6-phosphate + Ammonia (R00765, EC 3.5.99.6). Catalysed by glucosamine-6-phosphate deaminase: Oscillin (105676165).
* UDP-N-acetyl-alpha-D-glucosamine => Chitin. UDP-N-acetyl-alpha-D-glucosamine + Chitin <=> UDP + Chitin (R02335, EC 2.4.1.16). Catalysed by chitin synthase: kkv (105673783), 105674923.
* Chitin => N-Acetyl-D-glucosamine. Chitin + H2O <=> N-Acetyl-D-glucosamine + Chitin (R01206, EC 3.2.1.14). Catalysed by chitinase: Cht5 (105668241), 105668760, Idgf4 (105674519), 105675238, Cht11 (105676552), Cht7 (105677428), Cht10 (105679384).
* N-Acetyl-D-glucosamine 6-phosphate => D-Glucosamine 6-phosphate. N-Acetyl-D-glucosamine 6-phosphate + H2O <=> D-Glucosamine 6-phosphate + Acetate (R02059, EC 3.5.1.25). Catalysed by N-acetylglucosamine-6-phosphate deacetylase: 105673091.
* D-Glucosamine => D-Glucosamine 6-phosphate. ATP + D-Glucosamine <=> ADP + D-Glucosamine 6-phosphate (R01961, EC 2.7.1.1). Catalysed by hexokinase: Hex-A, 105671942.
* Chitin => Chitobiose. Chitin + H2O <=> Chitobiose + Chitin (R02334, EC 3.2.1.14). Catalysed by chitinase: Cht5, 105668760, Idgf4, 105675238, Cht11, Cht7, Cht10.
* Chitobiose => N-Acetyl-D-glucosamine. Chitobiose + H2O <=> 2 N-Acetyl-D-glucosamine (R00022, EC 3.2.1.52). Catalysed by hexosaminidase: Hexo1 (105670933), 105674105.
* alpha-D-Glucose 6-phosphate <=> beta-D-Fructose 6-phosphate (R02740, EC 5.3.1.9). Catalysed by glucose-6-phosphate isomerase: Pgi (105669444).
* alpha-D-Glucose 6-phosphate <=> D-Fructose 6-phosphate (R13199, EC 5.3.1.9). Catalysed by glucose-6-phosphate isomerase: Pgi.
* D-Fructose => D-Fructose 6-phosphate. ATP + D-Fructose <=> ADP + D-Fructose 6-phosphate (R00760, EC 2.7.1.1). Catalysed by hexokinase: Hex-A, 105671942.
* N-Acetyl-D-galactosamine => N-Acetyl-alpha-D-galactosamine 1-phosphate. N-Acetyl-D-galactosamine + ATP <=> N-Acetyl-alpha-D-galactosamine 1-phosphate + ADP (R08967, EC 2.7.1.157). Catalysed by N-acetylgalactosamine kinase: Galk (105677111).

Compounds on the reference map, across all species:
UDP-glucose; D-Glucose; UDP-N-acetyl-alpha-D-glucosamine; UDP-alpha-D-galactose; D-Fructose 6-phosphate; D-Fructose; GDP-mannose; D-Glucose 1-phosphate; CMP-N-acetylneuraminate; N-Acetyl-D-glucosamine; D-Mannose; UDP-glucuronate; D-Xylose; UDP-D-xylose; D-Glucuronate; UDP-N-acetyl-D-galactosamine; D-Arabinose; L-Arabinose; alpha-D-Glucose; N-Acetylneuraminate; D-Mannose 6-phosphate; GDP-L-fucose; D-Glucosamine; D-Galacturonate; D-Glucosamine 6-phosphate; N-Acetyl-D-glucosamine 6-phosphate; GDP-glucose; alpha-D-Galactose 1-phosphate; Chitin; ADP-glucose; CDP-glucose; UDP-D-galacturonate; D-Mannose 1-phosphate; N-Acetyl-D-mannosamine; alpha-D-Glucose 6-phosphate; Pectin; Chitosan; UDP-L-arabinose; GDP-D-mannuronate; alpha-D-Galactose; Ferricytochrome b5; Ferrocytochrome b5; L-Fucose; UDP-N-acetylmuramate; N-Acetyl-D-galactosamine; UDP-N-acetyl-D-mannosamine; CDP-4-dehydro-6-deoxy-D-glucose; GDP-4-dehydro-6-deoxy-D-mannose; UDP-apiose; Chitobiose; CDP-abequose; UDP-L-rhamnose; GDP-L-galactose; 1,4-beta-D-Xylan; Arabinan; N-Acetylmuramate; GDP-6-deoxy-D-talose; L-Fucose 1-phosphate; GDP-6-deoxy-D-mannose; N-Glycoloyl-neuraminate; CDP-3,6-dideoxy-D-glucose; CDP-3,6-dideoxy-D-mannose; CMP-N-glycoloylneuraminate; UDP-alpha-D-galactofuranose; beta-L-Arabinose 1-phosphate; 1-Phospho-alpha-D-galacturonate; UDP-4-dehydro-6-deoxy-D-glucose; N-Acetyl-D-mannosamine 6-phosphate; CDP-4-dehydro-3,6-dideoxy-D-glucose; N-Acetyl-alpha-D-glucosamine 1-phosphate; UDP-N-acetyl-2-amino-2-deoxy-D-glucuronate; UDP-2-acetamido-4-dehydro-2,6-dideoxyglucose; UDP-2-acetamido-4-amino-2,4,6-trideoxy-alpha-D-glucose; UDP-N-acetyl-3-(1-carboxyvinyl)-D-glucosamine; D-Glucuronate 1-phosphate; D-Glucosaminide; alpha-D-Glucosamine 1-phosphate; UDP-N-acetyl-D-mannosaminouronate; N-Acetylneuraminate 9-phosphate; D-Galactosamine 6-phosphate; UDP-6-sulfoquinovose; UDP-N-acetyl-D-galactosaminuronic acid; GDP-L-gulose; UDP-L-Ara4N; UDP-L-Ara4FN; UDP-L-Ara4O; Undecaprenyl phosphate alpha-L-Ara4FN; Undecaprenyl phosphate alpha-L-Ara4N; alpha-D-Arabinopyranose 1-phosphate; N-Acetylmuramic acid 6-phosphate; GDP-D-arabinopyranose; CDP-4-dehydro-3,6-dideoxy-D-glucose epimer; CDP-ascarylose; UDP-4-keto-rhamnose; N-Acetyl-alpha-D-galactosamine 1-phosphate; UDP-L-arabinofuranose; UDP-2,3-diacetamido-2,3-dideoxy-alpha-D-glucuronate; UDP-2,3-diacetamido-2,3-dideoxy-alpha-D-mannuronate; 1,6-Anhydro-N-acetyl-beta-muramate; UDP-2-acetamido-2,6-dideoxy-beta-L-arabino-hexos-4-ulose; UDP-4-amino-4,6-dideoxy-N-acetyl-beta-L-altrosamine; UDP-2,4-bis(acetamido)-2,4,6-trideoxy-beta-L-altropyranose; 2,4-Bis(acetamido)-2,4,6-trideoxy-beta-L-altropyranose; Pseudaminic acid; CMP-pseudaminic acid; UDP-N,N'-diacetylbacillosamine; UDP-2-acetamido-3-amino-2,3-dideoxy-alpha-D-glucuronate; UDP-2-acetamido-2-deoxy-alpha-D-ribo-hex-3-uluronate; N,N'-Diacetyllegionaminate; CMP-N,N'-diacetyllegionaminate; 2,4-Diacetamido-2,4,6-trideoxy-D-mannopyranose; GDP-4-amino-4,6-dideoxy-alpha-D-mannose; GDP-4-acetamido-4,6-dideoxy-alpha-D-mannose; 3-Deoxy-D-glycero-D-galacto-non-2-ulopyranosonate; N-Acetylmuramic acid alpha-1-phosphate; 3-Deoxy-D-glycero-D-galacto-non-2-ulopyranosonate 9-phosphate; CMP-3-deoxy-D-glycero-D-galacto-non-2-ulopyranosonate; alpha-D-Galactosamine 1-phosphate

Name of this pathway: Amino sugar and nucleotide sugar metabolism - Linepithema humile (Argentine ant)
KEGG pathway lhu00520
Class: Metabolism > Carbohydrate metabolism

Modules complete in this genome:
* UDP-Glc biosynthesis, Glc => UDP-Glc (M00549)
* UDP-Gal biosynthesis, Gal => UDP-Gal (M00554)
* UDP-GlcNAc biosynthesis, eukaryotes, Fru-6P => UDP-GlcNAc (M00892)
* UDP-GlcNAc biosynthesis, GlcNAc => UDP-GlcNAc (M01003)
* GDP-Man biosynthesis, Man => GDP-Man (M01015)
* GDP-Man biosynthesis, Fru-6P => GDP-Man (M01000)

Related pathways:
* Glycolysis / Gluconeogenesis; Pentose and glucuronate interconversions; Fructose and mannose metabolism; Galactose metabolism; Ascorbate and aldarate metabolism; Starch and sucrose metabolism; N-Glycan biosynthesis
